Cytoskeleton organisation > microtubular network > Kinesin microtubule-based motor protein activities > motor protein (Kinesin-5)
Zea mays, MapMan bin assignment (PLAZA 5.0)

Identifier: 20.1.3.4
Parent bin: Cytoskeleton organisation > microtubular network > Kinesin microtubule-based motor protein activities

Genes assigned to this bin (5):
LOC100191898, LOC100193748, LOC103634473, LOC541858, LOC541861
